Organism: Usitatibacter rugosus. Proteins placed by automatic annotation (unreviewed entries).

Sub-pathway: (R)-lactate from methylglyoxal
Step 1 of 2: lactoylglutathione lyase (EC 4.4.1.5). Genes: gloA (DSM104443_00397, A0A6M4GUT9)
  (R)-S-lactoylglutathione = methylglyoxal + glutathione [RHEA:19069]
Step 2 of 2: hydroxyacylglutathione hydrolase (EC 3.1.2.6). Genes: gloB_3 (DSM104443_02731, A0A6M4GXC3)
  an S-(2-hydroxyacyl)glutathione + H2O = a 2-hydroxy carboxylate + glutathione + H(+) [RHEA:21864]

Pathway: methylglyoxal degradation (secondary metabolite metabolism) in Usitatibacter rugosus.
